Lipoprotein biosynthesis (signal peptide cleavage) in Candidatus Koribacter versatilis Ellin345

Class: Protein modification. Proteins placed by automatic annotation (unreviewed entries).

Other members. Genes: lspA (Acid345_1860, Q1IQI9)
